Organism: Oscillibacter hominis. Proteins placed by automatic annotation (unreviewed entries).

Sub-pathway: L-asparagine from L-aspartate (ammonia route)
Step 1 of 1: aspartate--ammonia ligase (EC 6.3.1.1). Genes: asnA (H8790_06720, A0A7G9B803)
  L-aspartate + NH4(+) + ATP = L-asparagine + AMP + diphosphate + H(+) [RHEA:11372]

Pathway: L-asparagine biosynthesis (amino-acid biosynthesis) in Oscillibacter hominis.
